Gemmobacter-aquarius (paromita98/RECONSTRUCTION-OF-GENOME-SCALE-METABOLIC-MODEL): ATP biosynthesis
Organism: Paragemmobacter aquarius
3 reactions and 8 genes.

1. ATP phosphohydrolase (protein-secreting) (rxn00062_c0), EC 7.1.2.2, 3.6.3.14
   H2O + ATP -> Phosphate + H+ + ADP  (cytosol)
   Genes: NZ_CP028918_1_3313192_3311657 or NZ_CP028918_1_2330480_2329434 or NZ_CP028918_1_2376859_2375867 or NZ_CP028918_1_2503734_2502805 or NZ_CP028918_1_2524632_2525717 or NZ_CP028918_1_469395_470141 or NZ_CP028918_1_719633_720517 or NZ_CP028919_1_178914_180533

2. F(1)-ATPase (rxn08173_c0), EC 7.1.2.2, 3.6.3.14
   Phosphate [cytosol] + ADP [cytosol] + 4 H+ [extracellular space] -> H2O [cytosol] + 3 H+ [cytosol] + ATP [cytosol]
   Genes: NZ_CP028918_1_3313192_3311657

3. ATP synthase (three protons for one ATP) (rxn13766_c0), EC 7.1.2.2, 3.6.3.14
   H2O [cytosol] + 2 H+ [cytosol] + ATP [cytosol] -> Phosphate [cytosol] + ADP [cytosol] + 3 H+ [extracellular space]
   Genes: NZ_CP028918_1_3313192_3311657